Molybdopterin biosynthesis in Henriciella barbarensis

Class: Cofactor biosynthesis. Proteins placed by automatic annotation (unreviewed entries).

Member: molybdopterin synthase (EC 2.8.1.12). Genes: D1224_10150 (A0A399R1I8)
  2 [molybdopterin-synthase sulfur-carrier protein]-C-terminal-Gly-aminoethanethioate + cyclic pyranopterin phosphate + H2O = molybdopterin + 2 [molybdopterin-synthase sulfur-carrier protein]-C-terminal Gly-Gly + 2 H(+) [RHEA:26333]
Member: molybdopterin molybdotransferase (EC 2.10.1.1). Genes: D1224_10135 (A0A399R0V2)
  adenylyl-molybdopterin + molybdate = Mo-molybdopterin + AMP + H(+) [RHEA:35047]
Member: GTP 3',8-cyclase (EC 4.1.99.22). Genes: moaA (D1224_10160, A0A399R3Y1)
  GTP + AH2 + S-adenosyl-L-methionine = (8S)-3',8-cyclo-7,8-dihydroguanosine 5'-triphosphate + 5'-deoxyadenosine + L-methionine + A + H(+) [RHEA:49576]
Member: cyclic pyranopterin monophosphate synthase (EC 4.6.1.17). Genes: moaC (D1224_10140, A0A399R226)
  (8S)-3',8-cyclo-7,8-dihydroguanosine 5'-triphosphate = cyclic pyranopterin phosphate + diphosphate [RHEA:49580]
Other members. Genes: moaB (D1224_10145, A0A399R2V5)
